superpathway of choline biosynthesis

Organism: Quercus lobata
Source: ValleyoakCyc enzyme list, placed on PMN pathways by enzyme name (computationally predicted pathway/genome database)

Steps:
[choline biosynthesis I]
1. H+ + L-serine => ethanolamine + CO2 (EC 4.1.1; RXN-5641)
   no enzyme is linked to this step in the database
2. ethanolamine + ATP => H+ + O-phosphoethanolamine + ADP (EC 2.7.1.82; ETHANOLAMINE-KINASE-RXN)
   enzyme: ethanolamine kinase, encoded by QL04P021516, QL02P037267, QL02P037313, QL02P087951
3. S-adenosyl-L-methionine + O-phosphoethanolamine => H+ + S-adenosyl-L-homocysteine + N-methylethanolamine phosphate (EC 2.1.1.103; 2.1.1.103-RXN)
   enzyme: phosphoethanolamine N-methyltransferase, encoded by QL06P018281, QL07P006521, QL08P061339, QL10P028523, QL02P073861
4. S-adenosyl-L-methionine + N-methylethanolamine phosphate => H+ + N-dimethylethanolamine phosphate + S-adenosyl-L-homocysteine (EC 2.1.1.103; RXN-5642)
   no enzyme is linked to this step in the database
5. S-adenosyl-L-methionine + N-dimethylethanolamine phosphate => H+ + phosphocholine + S-adenosyl-L-homocysteine (EC 2.1.1.103; RXN-5643)
   no enzyme is linked to this step in the database
6. phosphocholine + H2O => choline + phosphate (EC 3.1.3.75; RXN-5647; location: periplasm (sensu Gram-negative Bacteria))
   enzyme: phosphocholine phosphatase, encoded by QL02P001390
[choline biosynthesis III]
7. H+ + phosphocholine + CTP => CDP-choline + diphosphate (EC 2.7.7.15; 2.7.7.15-RXN)
   enzyme: CTP:phosphocholine cytidylyltransferase, encoded by QL04P062702, QL04P062712, QL11P012727
8. a 1,2-diacyl-sn-glycerol + CDP-choline => a phosphatidylcholine + CMP + H+ (EC 2.7.8.2; RXN-5781)
   enzyme: diacylglycerol cholinephosphotransferase, encoded by QL05P029813, QL11P007130, QL03P046607, QL03P046619, QL03P046635, QL03P052981
9. a phosphatidylcholine + H2O => a phosphatidate + choline + H+ (EC 3.1.4.4; PHOSCHOL-RXN)
   enzyme: phosphatidylcholine cholineesterase, encoded by QL04P020321, QL04P020324, QL04P035440, QL05P014797, QL05P029200, QL05P029267, QL05P029375, QL06P010842, QL06P049618, QL06P052189, QL06P052201, QL06P052210, QL06P052215, QL08P050952, QL01P041948, QL01P041955, QL02P013010, QL02P018870, QL02P018881, QL02P021825, QL02P021837, QL11P045682, QL11P045703, QL11P045730, QL11P045742, QL11P045752, QL02P088601, QL02P098471, QL02P099783, QL12P016647, QL03P014360, QL03P014372, QL03P019133
[choline biosynthesis II]
10. S-adenosyl-L-methionine + ethanolamine => H+ + N-monomethylethanolamine + S-adenosyl-L-homocysteine (EC 2.1.1; RXN-5761)
11. S-adenosyl-L-methionine + N-monomethylethanolamine => H+ + N-dimethylethanolamine + S-adenosyl-L-homocysteine (EC 2.1.1; RXN-5762)
12. S-adenosyl-L-methionine + N-dimethylethanolamine => H+ + choline + S-adenosyl-L-homocysteine (EC 2.1.1; RXN-5763)

Genes (52): QL04P021516, QL02P037267, QL02P037313, EMB1187, QL06P018281, QL07P006521, QL08P061339, QL10P028523, QL02P073861, QL02P001390, QL04P062702, QL04P062712, QL11P012727, QL05P029813, QL11P007130, QL03P046607, QL03P046619, QL03P046635, QL03P052981, QL04P020321, QL04P020324, QL04P035440, PLDEPSILON, QL05P029200, QL05P029267, QL05P029375, PLDP1, QL06P049618, PLDDELTA, QL06P052201, QL06P052210, QL06P052215, QL08P050952, QL01P041948, QL01P041955, QL02P013010, QL02P018870, QL02P018881, QL02P021825, QL02P021837, QL11P045682, QL11P045703, QL11P045730, QL11P045742, QL11P045752, QL02P088601, QL02P098471, QL02P099783, QL12P016647, QL03P014360, QL03P014372, QL03P019133

Identifier: PWY-4762
Pathway class: Fatty Acid and Lipid Biosynthesis
Sub-pathways: choline biosynthesis III; choline biosynthesis I
Evidence in the reference record: curator inference

Summary (from the reference record of this pathway):
Summary from MetaCyc: Choline is a fundamental metabolite in plants because of its contribution to the synthesis of the membrane phospholipid phosphatidylcholine, which accounts for 40 to 60% of lipids in non-plastid plant membranes [PMID 12215503]. Choline is also a precursor for the formation of glycine betaine (glycine betaine biosynthesis III (plants)) in certain plants such as spinach, where this osmoprotectant is accumulated and confers also tolerance to salinity, drought, and other environmental stresses. In addition choline has been recognized as an essential nutrient for humans [PMID 11481443]. The choline biosynthetic pathway enables plants to decouple choline synthesis from lipid metabolism (Kennedy pathway - triacylglycerol biosynthesis) and provides them with the metabolic flexibility to adapt to environmental conditions where large and variable amounts of choline are beneficial for survival [PMID 11461929]. The first step in choline biosynthesis is the direct decarboxylation of serine to ethanolamine [PMID 11461929], which is catalyzed by a serine decarboxylase unique to plants [PMID 14634155]. Ethanolamine is widely recognized as the entrance compound to choline biosynthesis. The synthesis of choline from ethanolamine may take place at three parallel pathways, where three consecutive N-methylation steps are carried out either on free-bases, phospho-bases [PMID 10799484], phosphatidyl-bases [PMID 11481443] or a mixture of the latter. The biosynthesis of choline appears to be regulated by a feedback response of phosphocholine inhibiting its own synthesis by decreasing N-methyltransferase (PEAMT) activities involved in the pathway [PMID 10799484]. The activity of PEAMT was considerably increased when plants were exposed to salt stress [PMID 10799484] [PMID 12232019], which is consistent with the high demand for choline as osmoprotectant precursor in such plants. The release of choline from the different pathway levels is species-specific. Phosphocholine can either be directly dephosphorylated to release choline as observed in spinach [PMID 12232019] or incorporated into phosphatidylcholine with the subsequent release of choline, as in tobacco [PMID 10806254].
